Type IVB secretion/DNA transfer system in Pannonibacter phragmitetus 31801

Genome GCF_001484065.1 (Alphaproteobacteria); 1 of 7 orthologous groups present.

- DotG, Type IVB secretion/DNA transfer system protein DotG/IcmE, contains pentapeptide repeats (COG1357): APZ00_RS07665 (WP_208977118.1, 281 aa)
Not found in this genome: DotC (COG6034), DotD (COG6035), DotE (COG6036), DotF (COG6037), DotH (COG6038), DotN (COG6039)
